Pathway: Inositol phosphate metabolism - Saccharothrix isguenensis
KEGG pathway sisg00562
Organism: Saccharothrix isguenensis (Prokaryotes > Bacteria > Actinomycetota > Saccharothrix)
The steps and any description are KEGG's general ones. This genome's genes are matched to them by orthology.
Only part of this genome's gene assignments is listed here.
Class: Metabolism > Carbohydrate metabolism

[Reactions]
- 2-Deoxy-5-keto-D-gluconic acid => 2-Deoxy-5-keto-D-gluconic acid 6-phosphate. 2-Deoxy-5-keto-D-gluconic acid + ATP <=> 2-Deoxy-5-keto-D-gluconic acid 6-phosphate + ADP (R05661, EC 2.7.1.92). Catalysed by 5-dehydro-2-deoxygluconokinase: iolC (ACRAKI_35005).
- Glycerone phosphate => D-Glyceraldehyde 3-phosphate. D-Glyceraldehyde 3-phosphate <=> Glycerone phosphate (R01015, EC 5.3.1.1). Catalysed by triosephosphate isomerase (TIM): tpiA (ACRAKI_25980).
- D-Glucose 6-phosphate <=> 1D-myo-Inositol 3-phosphate (R07324, EC 5.5.1.4). Catalysed by myo-inositol-1-phosphate synthase: ACRAKI_35975.
